Organism: Parabacteroides distasonis ATCC 8503, genome GCF_000012845.1 (Bacteroidota); 10 of 16 orthologous groups of one pathway present.

- GltA, Citrate synthase (COG0372; EC 2.3.3.16): BDI_RS05390 (WP_029257178.1, 447 aa)
  oxaloacetate + acetyl-CoA + H2O = citrate + CoA + H(+)
- AcnA, Aconitase A (COG1048; EC 4.2.1.3): BDI_RS05380 (WP_011966311.1, 749 aa)
  citrate = D-threo-isocitrate
- Icd, Isocitrate dehydrogenase (COG0538; EC 1.1.1.42): BDI_RS05385 (WP_011966312.1, 425 aa)
  D-threo-isocitrate + NADP(+) = 2-oxoglutarate + CO2 + NADPH
- LeuB, Isocitrate dehydrogenase (COG0473; EC 1.1.1.42): BDI_RS10295 (WP_005854478.1, 353 aa)
  D-threo-isocitrate + NADP(+) = 2-oxoglutarate + CO2 + NADPH
- SdhA, Succinate dehydrogenase, flavoprotein subunit (COG1053; EC 1.3.5.1): BDI_RS16025 (WP_005859978.1, 647 aa)
  a quinone + succinate = fumarate + a quinol
- SdhB/FrdB, Succinate dehydrogenase, Fe-S protein subunit (COG0479; EC 1.3.5.1): BDI_RS16020 (WP_005859980.1, 251 aa)
  a quinone + succinate = fumarate + a quinol
- TtdA, Fumarate hydratase class I, N-terminal domain (COG1951; EC 4.2.1.2): BDI_RS13820 (WP_005860810.1, 542 aa)
  (S)-malate = fumarate + H2O
- FumA, Fumarate hydratase class I, C-terminal domain (COG1838; EC 4.2.1.2): BDI_RS13820 (WP_005860810.1, 542 aa)
  (S)-malate = fumarate + H2O
- FumC, Fumarase hydratase, class II (COG0114; EC 4.2.1.2): BDI_RS08250 (WP_009274949.1, 466 aa)
  (S)-malate = fumarate + H2O
- Mdh, Malate dehydrogenase (COG0039; EC 1.1.1.37): BDI_RS01935 (WP_005855409.1, 313 aa), BDI_RS03520 (WP_005857595.1, 333 aa)
  (S)-malate + NAD(+) = oxaloacetate + NADH + H(+)
Not found in this genome: AcnB (COG1049), IcdM (COG2838), SucA (COG0567), SucD (COG0074), SucC (COG0045), AllD (COG2055)

Pathway or system: TCA cycle.
